Organism: Gordonia sihwensis NBRC 108236. Proteins placed by automatic annotation (unreviewed entries).

Other members. Genes: rmlD (GSI01S_14_00720, L7LIV5)

Pathway: dTDP-L-rhamnose biosynthesis (carbohydrate biosynthesis) in Gordonia sihwensis NBRC 108236.
